A KEGG organism pathway
Organism: Carica papaya (papaya) (Eukaryotes > Plants > Eudicots > Papaya family)
Genes are placed on KEGG's reference pathway by orthology. The organism may not use every step.

[Reaction sequence 1]
1) Palmitoyl-CoA => 3-Dehydrosphinganine. Palmitoyl-CoA + L-Serine <=> 3-Dehydrosphinganine + CoA + CO2 (R01281, EC 2.3.1.50). Catalysed by serine palmitoyltransferase: 110813004.
2) 3-Dehydrosphinganine => Sphinganine. Sphinganine + NADP+ <=> 3-Dehydrosphinganine + NADPH + H+ (R02978, EC 1.1.1.102). Catalysed by 3-dehydrosphinganine reductase: 110809330.
3) Sphinganine => Dihydroceramide. Acyl-CoA + Sphinganine <=> CoA + Dihydroceramide (R06517, EC 2.3.1.291, 2.3.1.297). Catalysed by very-long-chain ceramide synthase: 110814652; ceramide synthase: LOH2 (110813806).
4) Dihydroceramide => N-Acylsphingosine. Dihydroceramide + 2 Ferrocytochrome b5 + Oxygen + 2 H+ <=> N-Acylsphingosine + 2 Ferricytochrome b5 + 2 H2O (R06519, EC 1.14.19.17). Catalysed by sphingolipid 4-desaturase/C4-monooxygenase: DES-1-LIKE (110817954).
5) N-Acylsphingosine => Sphingosine. N-Acylsphingosine + H2O <=> Fatty acid + Sphingosine (R01494, EC 3.5.1.23). Catalysed by neutral ceramidase: 110810015, 110814202, 110818106.

[Further reactions]
- Sphingosine => Sphingosine 1-phosphate. Sphingosine + ATP <=> Sphingosine 1-phosphate + ADP (R01926, EC 2.7.1.91). Catalysed by sphingosine kinase: SPHK1 (110812605).
- Dihydroceramide => Sphinganine. Dihydroceramide + H2O <=> Fatty acid + Sphinganine (R06518, EC 3.5.1.23). Catalysed by dihydroceramidase: ATCES1 (110825037); neutral ceramidase: 110810015, 110814202, 110818106.
- Sphinganine => Sphinganine 1-phosphate. ATP + Sphinganine <=> ADP + Sphinganine 1-phosphate (R02976, EC 2.7.1.91). Catalysed by sphingosine kinase: SPHK1.
- Sphinganine => Phytosphingosine. Sphinganine + 2 Ferrocytochrome b5 + Oxygen + 2 H+ <=> Phytosphingosine + 2 Ferricytochrome b5 + H2O (R06525, EC 1.14.18.5). Catalysed by sphinganine C4-monooxygenase: SBH2 (110809182), 110817995, 110818246.
- Phytoceramide => Phytosphingosine. Phytoceramide + H2O <=> Fatty acid + Phytosphingosine (R06528, EC 3.5.1.23). Catalysed by neutral ceramidase: 110810015, 110814202, 110818106.
- Dihydroceramide => Phytoceramide. Dihydroceramide + 2 Ferrocytochrome b5 + Oxygen + 2 H+ <=> Phytoceramide + 2 Ferricytochrome b5 + H2O (R06526, EC 1.14.18.5). Catalysed by sphinganine C4-monooxygenase: SBH2, 110817995, 110818246.
- N-Acylsphingosine => Ceramide 1-phosphate. ATP + N-Acylsphingosine <=> ADP + Ceramide 1-phosphate (R01495, EC 2.7.1.138). Catalysed by ceramide kinase: ACD5 (110820388).
- Digalactosylceramide => Galactosylceramide. Digalactosylceramide + H2O <=> Galactosylceramide + D-Galactose (R04019, EC 3.2.1.22). Catalysed by alpha-galactosidase: 110817097, 110817942, 110819226.
- Sphingosine => N-Acylsphingosine. Acyl-CoA + Sphingosine <=> CoA + N-Acylsphingosine (R01496, EC 2.3.1.291, 2.3.1.297). Catalysed by very-long-chain ceramide synthase: 110814652; ceramide synthase: LOH2.
- Glucosylceramide => N-Acylsphingosine. Glucosylceramide + H2O <=> D-Glucose + N-Acylsphingosine (R01498, EC 3.2.1.45). Catalysed by non-lysosomal glucosylceramidase: 110809935, 110813953, 110818904.
- Lactosylceramide => Glucosylceramide. Lactosylceramide + H2O <=> Glucosylceramide + D-Galactose (R03355, EC 3.2.1.23). Catalysed by beta-galactosidase: 110820693.
- Gangliotriaosylceramide-II3 sulfate => Lactosylceramide sulfate. Gangliotriaosylceramide-II3 sulfate + H2O <=> Lactosylceramide sulfate + N-Acetyl-D-galactosamine (R12963, EC 3.2.1.52). Catalysed by hexosaminidase: HEXO2 (110806786).
- Globoside => alpha-D-Galactosyl-(1->4)-beta-D-galactosyl-(1->4)-beta-D-glucosyl-(1<->1)-ceramide. alpha-D-Galactosyl-(1->4)-beta-D-galactosyl-(1->4)-beta-D-glucosyl-(1<->1)-ceramide + N-Acetyl-D-galactosamine <=> Globoside + H2O (R04184, EC 3.2.1.52). Catalysed by hexosaminidase: HEXO2.
- alpha-D-Galactosyl-(1->4)-beta-D-galactosyl-(1->4)-beta-D-glucosyl-(1<->1)-ceramide => Lactosylceramide. alpha-D-Galactosyl-(1->4)-beta-D-galactosyl-(1->4)-beta-D-glucosyl-(1<->1)-ceramide + H2O <=> D-Galactose + Lactosylceramide (R03618, EC 3.2.1.22). Catalysed by alpha-galactosidase: 110817097, 110817942, 110819226.
- N-Acetyl-D-galactosaminyl-(N-acetylneuraminyl)-D-galactosyl-D-glucosylceramide => GM3. N-Acetyl-D-galactosaminyl-(N-acetylneuraminyl)-D-galactosyl-D-glucosylceramide + H2O <=> GM3 + N-Acetyl-D-galactosamine (R04586, EC 3.2.1.52). Catalysed by hexosaminidase: HEXO2.
- GA2 => Lactosylceramide. GA2 + H2O <=> Lactosylceramide + N-Acetyl-D-galactosamine (R03492, EC 3.2.1.52). Catalysed by hexosaminidase: HEXO2.
- D-Glucosylsphingosine => Sphingosine. D-Glucosylsphingosine + H2O <=> D-Glucose + Sphingosine (R13178, EC 3.2.1.45). Catalysed by non-lysosomal glucosylceramidase: 110809935, 110813953, 110818904.

[Other genes on the map]
- 110811608: prosaposin isoform X1 [K12382]

Name of this pathway: Sphingolipid metabolism - Carica papaya (papaya)
KEGG pathway cpap00600
Class: Metabolism > Lipid metabolism

[Modules complete in this genome]
- Sphingosine biosynthesis (M00099)
- Ceramide biosynthesis (M00094)
